Valine, leucine, and isoleucine metabolism in Lactobacillus oligofermentans DSM 15707 LMG 22743
Subsystem of AGORA2 Lactobacillus oligofermentans DSM 15707 LMG 22743, a genome-scale metabolic model of Lactobacillus oligofermentans DSM 15707 LMG 22743, version 2.01. It holds 9 reactions and 5 genes.
Reactions are grouped by the subsystem they have in other AGORA2 strains.

1. 2-Acetolactate pyruvate-lyase (carboxylating), EC 2.2.1.6
   (S)-2-Acetolactate + Thiamine diphosphate ⇌ Hydroxy ethyl Thiamin diphosphate + Pyruvate  (cytoplasm)
   Genes: FC70_RS03350

2. pyruvatethiamin diphosphate acetaldehydetransferase, EC 2.2.1.6
   H+ + Pyruvate + Thiamine diphosphate → CO2 + Hydroxy ethyl Thiamin diphosphate  (cytoplasm)
   Genes: FC70_RS03350 or (FC70_RS07365 and FC70_RS07360)

3. 3 hydroxyisobutyrate dehydrogenase, EC 1.1.1.31
   3-hydroxy-2-methylpropanoate + NAD+ → 2-methyl-3-oxopropanoate + H+ + NADH  (cytoplasm)
   Genes: FC70_RS01345

4. Isoleucine Transaminase, EC 2.6.1.42
   2-Oxoglutarate + L-isoleucine ⇌ 3-methyl-2-oxopentanoate + L-glutamate  (cytoplasm)
   Genes: FC70_RS01745

5. 2-oxoisovalerate dehydrogenase (acylating; 3-methyl-2-oxopentanoate), EC 1.2.1.25
   3-methyl-2-oxopentanoate + CoA + NAD+ → 2-methylbutanoyl-CoA(4-) + CO2 + NADH  (cytoplasm)

6. Leucine Transaminase, EC 2.6.1.42, 2.6.1.6, 2.6.1.67
   2-Oxoglutarate + L-leucine ⇌ 4-methyl-2-oxopentanoate + L-glutamate  (cytoplasm)
   Genes: FC70_RS01745

7. 2-oxoisovalerate dehydrogenase (acylating; 4-methyl-2-oxopentaoate), EC 1.2.1.25
   4-methyl-2-oxopentanoate + CoA + NAD+ ⇌ CO2 + Isovaleryl-CoA + NADH  (cytoplasm)

8. Valine Transaminase, EC 2.6.1.42, 2.6.1.6
   2-Oxoglutarate + L-valine ⇌ 3-methyl-2-oxobutanoate + L-glutamate  (cytoplasm)
   Genes: FC70_RS01745

9. Lipoamide synthase, EC 1.2.4.1
   S-Acetyldihydrolipoamide + Thiamine diphosphate → Hydroxy ethyl Thiamin diphosphate + lipoamide  (cytoplasm)
   Genes: FC70_RS07365 and FC70_RS07360

Genes: FC70_RS03350, FC70_RS07365, FC70_RS07360, FC70_RS01345, FC70_RS01745